Organism: Johnevansia muelleri (SeqCode). Proteins placed by automatic annotation (unreviewed entries).

Sub-pathway: phenylpyruvate from prephenate
Step 1 of 1: prephenate dehydratase (EC 4.2.1.51); chorismate mutase (EC 5.4.99.5). Genes: pheA (CEM_360, A0A078KI70)
  prephenate + H(+) = 3-phenylpyruvate + CO2 + H2O [RHEA:21648]
  chorismate = prephenate [RHEA:13897]

Pathway: L-phenylalanine biosynthesis (amino-acid biosynthesis) in Johnevansia muelleri (SeqCode).
